One subsystem of EMBL GEMs Streptomyces alboflavus MDJK44, a genome-scale metabolic model of Streptomyces alboflavus MDJK44: 3 reactions and 2 genes.
The model file names no subsystems; reactions are grouped by the subsystem or pathway that their identifiers have in BiGG, VMH, KEGG or MetaCyc, so a group may be only a fragment of its pathway.

- H+ [extracellular space] + Ribitol [extracellular space] -> H+ [cytosol] + Ribitol [cytosol]. Ribitol transport in via proton symporter, no gene assigned.
- Nicotinamide adenine dinucleotide + Ribitol <-> H+ + Nicotinamide adenine dinucleotide - reduced + D-Ribulose in the cytosol. Ribitol dehydrogenase (EC 1.1.1.56), encoded by WP_087884466.1.
- ATP + D-Ribulose -> ADP + H+ + D-Ribulose 5-phosphate in the cytosol. RBK Dr (EC 2.7.1.16, 2.7.1.47), encoded by WP_087886892.1.

Subsystem: Pentose and glucuronate interconversions